Complex: Predicted complex CYP2E1-PAQR3-PWWP3A-RMDN1
Organism: Homo sapiens
Complex Portal accession: CPX-11928

Components:
1. CYP2E1 (Cytochrome P450 2E1, UniProt P05181)
2. PWWP3A (PWWP domain-containing DNA repair factor 3A, UniProt Q2TAK8)
3. PAQR3 (Progestin and adipoQ receptor family member 3, UniProt Q6TCH7)
4. RMDN1 (Regulator of microtubule dynamics protein 1, UniProt Q96DB5)

hu.MAP: huMAP3_09134.1
Evidence: machine learning method evidence used in automatic assertion (ECO:0008004)